SapurV1A.2065s0010 targets
Salix purpurea, PlantRegMap

Method: promoter scan with the factor's binding motif, no further support

Genes with the motif in their promoter (408):
SapurV1A.0001s0040, SapurV1A.0001s0280, SapurV1A.0001s0740, SapurV1A.0001s1620, SapurV1A.0002s0910, SapurV1A.0003s0230, SapurV1A.0003s0460, SapurV1A.0003s0470, SapurV1A.0004s0650, SapurV1A.0005s0490, SapurV1A.0005s1070, SapurV1A.0006s1490, SapurV1A.0007s0350, SapurV1A.0008s0630, SapurV1A.0010s0770, SapurV1A.0011s0450, SapurV1A.0013s0060, SapurV1A.0013s0910, SapurV1A.0013s1010, SapurV1A.0013s1090, SapurV1A.0014s0220, SapurV1A.0014s0250, SapurV1A.0014s0390, SapurV1A.0014s0900, SapurV1A.0014s1040,
SapurV1A.0015s0460, SapurV1A.0015s0800, SapurV1A.0016s0690, SapurV1A.0017s0870, SapurV1A.0018s0600, SapurV1A.0019s0900, SapurV1A.0022s0470, SapurV1A.0022s0660, SapurV1A.0023s0920, SapurV1A.0025s0790, SapurV1A.0026s0150, SapurV1A.0026s0370, SapurV1A.0026s0400, SapurV1A.0027s0910, SapurV1A.0028s0650, SapurV1A.0030s0030, SapurV1A.0030s0180, SapurV1A.0030s0340, SapurV1A.0030s0370, SapurV1A.0033s0030, SapurV1A.0033s0040, SapurV1A.0033s0050, SapurV1A.0034s0360, SapurV1A.0037s0080, SapurV1A.0038s0260,
SapurV1A.0038s0870, SapurV1A.0038s0920, SapurV1A.0039s0110, SapurV1A.0039s0120, SapurV1A.0039s0670, SapurV1A.0040s0120, SapurV1A.0042s0580, SapurV1A.0044s0070, SapurV1A.0044s0200, SapurV1A.0044s0210, SapurV1A.0046s0200, SapurV1A.0046s0220, SapurV1A.0047s0180, SapurV1A.0052s0150, SapurV1A.0052s0160, SapurV1A.0052s0470, SapurV1A.0052s0690, SapurV1A.0052s0810, SapurV1A.0053s0800, SapurV1A.0054s0440, SapurV1A.0054s0470, SapurV1A.0055s0270, SapurV1A.0055s0340, SapurV1A.0056s0220, SapurV1A.0057s0150,
SapurV1A.0057s0260, SapurV1A.0060s0280, SapurV1A.0061s0460, SapurV1A.0064s0210, SapurV1A.0068s0100, SapurV1A.0068s0670, SapurV1A.0070s0400, SapurV1A.0071s0440, SapurV1A.0071s0680, SapurV1A.0073s0340, SapurV1A.0074s0130, SapurV1A.0076s0100, SapurV1A.0077s0550, SapurV1A.0079s0110, SapurV1A.0082s0490, SapurV1A.0086s0240, SapurV1A.0087s0220, SapurV1A.0089s0610, SapurV1A.0090s0790, SapurV1A.0095s0310, SapurV1A.0095s0320, SapurV1A.0098s0220, SapurV1A.0099s0190, SapurV1A.0099s0250, SapurV1A.0100s0300,
SapurV1A.0101s0010, SapurV1A.0103s0110, SapurV1A.0110s0270, SapurV1A.0112s0090, SapurV1A.0114s0480, SapurV1A.0114s0570, SapurV1A.0117s0140, SapurV1A.0119s0200, SapurV1A.0123s0090, SapurV1A.0123s0350, SapurV1A.0132s0150, SapurV1A.0133s0150, SapurV1A.0135s0020, SapurV1A.0135s0540, SapurV1A.0138s0070, SapurV1A.0139s0080, SapurV1A.0147s0180, SapurV1A.0147s0410, SapurV1A.0148s0060, SapurV1A.0148s0070, SapurV1A.0149s0290, SapurV1A.0151s0260, SapurV1A.0152s0310, SapurV1A.0153s0140, SapurV1A.0154s0060,
SapurV1A.0161s0040, SapurV1A.0162s0400, SapurV1A.0163s0340, SapurV1A.0170s0140, SapurV1A.0176s0260, SapurV1A.0180s0500, SapurV1A.0182s0280, SapurV1A.0183s0030, SapurV1A.0183s0040, SapurV1A.0183s0050, SapurV1A.0188s0070, SapurV1A.0190s0220, SapurV1A.0195s0230, SapurV1A.0202s0300, SapurV1A.0203s0160, SapurV1A.0203s0170, SapurV1A.0206s0050, SapurV1A.0206s0140, SapurV1A.0206s0280, SapurV1A.0215s0280, SapurV1A.0216s0290, SapurV1A.0217s0050, SapurV1A.0218s0090, SapurV1A.0219s0310, SapurV1A.0220s0370,
SapurV1A.0222s0160, SapurV1A.0224s0010, SapurV1A.0227s0180, SapurV1A.0229s0250, SapurV1A.0231s0030, SapurV1A.0236s0020, SapurV1A.0237s0070, SapurV1A.0238s0120, SapurV1A.0239s0030, SapurV1A.0245s0060, SapurV1A.0245s0070, SapurV1A.0253s0020, SapurV1A.0254s0050, SapurV1A.0255s0150, SapurV1A.0264s0080, SapurV1A.0264s0250, SapurV1A.0269s0050, SapurV1A.0271s0350, SapurV1A.0275s0060, SapurV1A.0275s0160, SapurV1A.0277s0140, SapurV1A.0277s0250, SapurV1A.0280s0220, SapurV1A.0281s0350, SapurV1A.0289s0380,
SapurV1A.0289s0400, SapurV1A.0289s0410, SapurV1A.0306s0240, SapurV1A.0307s0080, SapurV1A.0311s0230, SapurV1A.0311s0290, SapurV1A.0319s0170, SapurV1A.0341s0170, SapurV1A.0342s0110, SapurV1A.0345s0120, SapurV1A.0345s0150, SapurV1A.0348s0180, SapurV1A.0349s0160, SapurV1A.0351s0080, SapurV1A.0360s0190, SapurV1A.0371s0320, SapurV1A.0372s0170, SapurV1A.0373s0130, SapurV1A.0374s0130, SapurV1A.0374s0140, SapurV1A.0376s0040, SapurV1A.0378s0120, SapurV1A.0379s0010, SapurV1A.0379s0240, SapurV1A.0379s0270,
SapurV1A.0381s0080, SapurV1A.0382s0090, SapurV1A.0389s0020, SapurV1A.0394s0190, SapurV1A.0395s0010, SapurV1A.0396s0150, SapurV1A.0397s0170, SapurV1A.0399s0080, SapurV1A.0403s0140, SapurV1A.0408s0200, SapurV1A.0412s0190, SapurV1A.0417s0010, SapurV1A.0420s0070, SapurV1A.0420s0200, SapurV1A.0421s0150, SapurV1A.0429s0230, SapurV1A.0431s0160, SapurV1A.0441s0070, SapurV1A.0445s0150, SapurV1A.0453s0020, SapurV1A.0463s0140, SapurV1A.0464s0150, SapurV1A.0468s0050, SapurV1A.0469s0130, SapurV1A.0491s0160,
SapurV1A.0495s0020, SapurV1A.0497s0040, SapurV1A.0500s0010, SapurV1A.0502s0200, SapurV1A.0502s0210, SapurV1A.0505s0080, SapurV1A.0512s0110, SapurV1A.0514s0140, SapurV1A.0518s0100, SapurV1A.0521s0100, SapurV1A.0531s0180, SapurV1A.0533s0290, SapurV1A.0534s0070, SapurV1A.0534s0290, SapurV1A.0542s0120, SapurV1A.0543s0010, SapurV1A.0544s0160, SapurV1A.0544s0250, SapurV1A.0551s0050, SapurV1A.0554s0140, SapurV1A.0554s0270, SapurV1A.0564s0020, SapurV1A.0573s0120, SapurV1A.0573s0250, SapurV1A.0587s0100,
SapurV1A.0588s0220, SapurV1A.0601s0200, SapurV1A.0617s0070, SapurV1A.0633s0240, SapurV1A.0635s0130, SapurV1A.0637s0230, SapurV1A.0640s0200, SapurV1A.0648s0110, SapurV1A.0650s0050, SapurV1A.0675s0140, SapurV1A.0685s0190, SapurV1A.0689s0090, SapurV1A.0690s0050, SapurV1A.0693s0040, SapurV1A.0693s0050, SapurV1A.0693s0130, SapurV1A.0693s0140, SapurV1A.0703s0220, SapurV1A.0735s0070, SapurV1A.0757s0030, SapurV1A.0765s0020, SapurV1A.0782s0070, SapurV1A.0793s0010, SapurV1A.0794s0050, SapurV1A.0794s0140,
SapurV1A.0800s0070, SapurV1A.0800s0090, SapurV1A.0804s0060, SapurV1A.0804s0070, SapurV1A.0816s0030, SapurV1A.0817s0020, SapurV1A.0817s0030, SapurV1A.0817s0100, SapurV1A.0837s0070, SapurV1A.0845s0060, SapurV1A.0845s0160, SapurV1A.0848s0010, SapurV1A.0855s0100, SapurV1A.0870s0200, SapurV1A.0876s0020, SapurV1A.0878s0090, SapurV1A.0888s0130, SapurV1A.0893s0100, SapurV1A.0919s0070, SapurV1A.0923s0060, SapurV1A.0926s0050, SapurV1A.0933s0080, SapurV1A.0934s0020, SapurV1A.0950s0010, SapurV1A.0975s0070,
SapurV1A.0982s0020, SapurV1A.1036s0010, SapurV1A.1050s0060, SapurV1A.1096s0090, SapurV1A.1124s0160, SapurV1A.1132s0010, SapurV1A.1134s0080, SapurV1A.1139s0100, SapurV1A.1148s0100, SapurV1A.1149s0050, SapurV1A.1152s0030, SapurV1A.1152s0120, SapurV1A.1161s0020, SapurV1A.1192s0010, SapurV1A.1220s0080, SapurV1A.1226s0040, SapurV1A.1247s0010, SapurV1A.1249s0090, SapurV1A.1249s0110, SapurV1A.1253s0070, SapurV1A.1292s0050, SapurV1A.1300s0060, SapurV1A.1304s0100, SapurV1A.1309s0060, SapurV1A.1342s0050,
SapurV1A.1342s0110, SapurV1A.1356s0080, SapurV1A.1356s0090, SapurV1A.1366s0010, SapurV1A.1370s0090, SapurV1A.1370s0110, SapurV1A.1375s0020, SapurV1A.1378s0060, SapurV1A.1413s0060, SapurV1A.1429s0060, SapurV1A.1437s0030, SapurV1A.1439s0040, SapurV1A.1469s0030, SapurV1A.1469s0040, SapurV1A.1496s0110, SapurV1A.1505s0070, SapurV1A.1540s0020, SapurV1A.1549s0020, SapurV1A.1573s0080, SapurV1A.1574s0020, SapurV1A.1581s0050, SapurV1A.1589s0020, SapurV1A.1603s0060, SapurV1A.1616s0030, SapurV1A.1637s0030,
SapurV1A.1660s0010, SapurV1A.1683s0100, SapurV1A.1741s0020, SapurV1A.1955s0040, SapurV1A.1979s0010, SapurV1A.1982s0020, SapurV1A.2034s0020, SapurV1A.2240s0010, SapurV1A.2278s0010, SapurV1A.2291s0020, SapurV1A.2292s0060, SapurV1A.2313s0030, SapurV1A.2407s0010, SapurV1A.2439s0010, SapurV1A.2456s0020, SapurV1A.2493s0020, SapurV1A.2522s0020, SapurV1A.2526s0010, SapurV1A.2527s0020, SapurV1A.2548s0020, SapurV1A.2558s0020, SapurV1A.2583s0010, SapurV1A.2634s0010, SapurV1A.2681s0010, SapurV1A.2744s0010,
SapurV1A.2777s0040, SapurV1A.2778s0030, SapurV1A.2815s0020, SapurV1A.3061s0020, SapurV1A.3078s0010, SapurV1A.3154s0010, SapurV1A.3158s0020, SapurV1A.3228s0050, SapurV1A.3249s0020, SapurV1A.3357s0040, SapurV1A.3362s0020, SapurV1A.3391s0010, SapurV1A.3432s0020, SapurV1A.3584s0010, SapurV1A.3640s0010, SapurV1A.3778s0020, SapurV1A.3809s0010, SapurV1A.4004s0010, SapurV1A.4094s0010, SapurV1A.4227s0010, SapurV1A.4260s0020, SapurV1A.4534s0010, SapurV1A.4690s0010, SapurV1A.4864s0020, SapurV1A.4934s0010,
SapurV1A.5138s0010, SapurV1A.5270s0010, SapurV1A.5331s0010, SapurV1A.5880s0010, SapurV1A.5881s0010, SapurV1A.5977s0010, SapurV1A.6239s0010, SapurV1A.6275s0010
